Organism: Levilactobacillus brevis LMT1-73, genome GCF_003813165.1 (Bacilli); 1 of 8 orthologous groups of one pathway present.

- CysE, Serine acetyltransferase (COG1045; EC 2.3.1.30): EGU21_RS01475 (WP_123830885.1, 176 aa)
Not found in this genome: CysN (COG2895), MET3 (COG2046), CysC (COG0529), CysH (COG0175), CysJ (COG0369), CysI (COG0155), CysK (COG0031)

Pathway or system: Cysteine biosynthesis.
